A KEGG organism pathway
Organism: Rhinopithecus roxellana (golden snub-nosed monkey) (Eukaryotes > Animals > Mammals > Primates)
Genes are placed on KEGG's reference pathway by orthology. The organism may not use every step.

Interactions and regulation (reference wiring, genes placed by orthology)
2-5A activates OAS1/OAS3/OAS2 and RNASEL.
RIGI activates MAVS.
MAVS indirectly activates CHUK/IKBKB/IKBKG.
MAVS binds TRAF3.
TRAF3 indirectly activates the complex of TBK1 + IKBKE.
The complex of TBK1 + IKBKE activates IRF3/IRF7 by phosphorylation.
IRF3/IRF7 induces expression of IFNA8 group (IFNA8, IFNA6, IFNB1, 104670273 [IFNA], 104670276 [IFNA], 104670280 [IFNA], 104670290 [IFNA], 104670292 [IFNA], 104680728 [IFNA], 115893964 [IFNA], 115893973 [IFNA]), IFNG, TNF and CXCL10.
CHUK/IKBKB/IKBKG phosphorylates NFKBIA.
NFKB1/RELA dissociates from NFKBIA.
NFKB1/RELA induces expression of TNF and CXCL10.
EIF2AK2 activates EIF2S1.
EIF2AK2 activates CHUK/IKBKB/IKBKG by phosphorylation.
TLR3 activates TICAM1.
TICAM1 activates TRAF3 and the complex of TRAF6 + RIPK1.
IFNA8 group activates the complex of IFNAR1 + IFNAR2.
The complex of IFNAR1 + IFNAR2 binds JAK1/TYK2.
JAK1/TYK2 activates STAT1/STAT2 by phosphorylation.
STAT1/STAT2 binds IRF9/115897716 [IRF9].
IRF9/115897716 [IRF9] induces expression of OAS1/OAS3/OAS2, EIF2AK2, IRF7, MX1/MX2 and RSAD2.
SOCS3 inhibits STAT1/STAT2.
EGF activates EGFR.
EGFR binds GRB2.
GRB2 binds SOS1/SOS2.
SOS1/SOS2 activates HRAS/KRAS/NRAS.
HRAS/KRAS/NRAS activates BRAF/RAF1/ARAF.
BRAF/RAF1/ARAF activates MAP2K1/MAP2K2.
MAP2K1/MAP2K2 activates MAPK1/MAPK3 by phosphorylation.
PIK3R3 group (PIK3R3, PIK3R1, PIK3R2, PIK3CD, PIK3CB, PIK3CA) activates Phosphatidylinositol-3,4,5-trisphosphate.
Phosphatidylinositol-3,4,5-trisphosphate activates AKT3 group (AKT3, AKT1, AKT2, 115893905 [AKT]) by phosphorylation.
AKT3 group inhibits GSK3B, BAD and CDKN1A by phosphorylation.
GSK3B inhibits CTNNB1.
PPP2R1A group (PPP2R1A, PPP2R1B, PPP2R2D, PPP2R2C, PPP2R2A, PPP2R2B, PPP2CA, PPP2CB) indirectly inhibits STAT1/STAT2.
PIAS1 inhibits STAT1/STAT2.
YWHAZ group (YWHAZ, YWHAQ, YWHAB, YWHAE, YWHAH, YWHAG, 115893879 [YWHAB_Q_Z]) inhibits BRAF/RAF1/ARAF.
TNF activates TNFRSF1A.
TNFRSF1A binds TRADD.
TRADD activates TRAF2 and FADD.
TRAF2 indirectly activates CHUK/IKBKB/IKBKG.
CHUK/IKBKB/IKBKG activates NFKBIA.
FADD activates CASP8.
CASP8 activates BID and CASP3/104666783 [CASP3].
BID activates BAX and BAK1.
BAK1 activates 104661761 [CYC] group (104661761 [CYC], 104672188 [CYC], 104679886 [CYC], 104681924 [CYC], 115893266 [CYC], 115893541 [CYC], 115894533 [CYC], 115898126 [CYC], 115899152 [CYC]).
104661761 [CYC] group activates CASP9.
CASP9 activates CASP3/104666783 [CASP3].
BAX activates 104661761 [CYC] group.
TP53 induces expression of CDKN1A.
CDKN1A inhibits CDK2/CDK4/CDK6.
CDK2/CDK4/CDK6 activates RB1.
RB1 dissociates from E2F1/E2F2/E2F3.
PSME3 activates the complex of RXRA + NR1H3.
The complex of RXRA + NR1H3 induces expression of CCND1, CDK4 and MYC.
The complex of RXRA + PPARA induces expression of CCND1, CDK4 and MYC.
FASLG activates FAS.
FAS activates FADD.
CFLAR inhibits CASP8.
APAF1 binds CASP9.

Genes
PIK3CD (104663050): phosphatidylinositol 4,5-bisphosphate 3-kinase catalytic subunit delta isoform isoform X1 [K00922; EC 2.7.1.153]
PIK3CB (104665061): phosphatidylinositol 4,5-bisphosphate 3-kinase catalytic subunit beta isoform isoform X1 [K00922; EC 2.7.1.153]
PIK3CA (104670605): phosphatidylinositol 4,5-bisphosphate 3-kinase catalytic subunit alpha isoform [K00922; EC 2.7.1.153]
RNASEL (104666789): 2-5A-dependent ribonuclease [K01165]
APAF1 (104656342): apoptotic protease-activating factor 1 isoform X1 [K02084]
CDK4 (104682344): cyclin-dependent kinase 4 [K02089; EC 2.7.11.22]
CDK6 (104682750): cyclin-dependent kinase 6 [K02091; EC 2.7.11.22]
CTNNB1 (104670934): catenin beta-1 [K02105]
BAD (104673141): bcl2-associated agonist of cell death [K02158]
BAX (104666540): apoptosis regulator BAX isoform X1 [K02159]
104666783: caspase-3-like [K02187; EC 3.4.22.56]
CASP3 (104673791): caspase-3 [K02187; EC 3.4.22.56]
CDK2 (104673700): cyclin-dependent kinase 2 [K02206; EC 2.7.11.22]
FADD (104677132): FAS-associated death domain protein [K02373]
NFKB1 (104662315): nuclear factor NF-kappa-B p105 subunit isoform X1 [K02580]
PIK3R3 (104662124): phosphatidylinositol 3-kinase regulatory subunit gamma [K02649]
PIK3R1 (104675620): phosphatidylinositol 3-kinase regulatory subunit alpha isoform X1 [K02649]
PIK3R2 (104680672): phosphatidylinositol 3-kinase regulatory subunit beta [K02649]
HRAS (104654600): GTPase HRas isoform X1 [K02833]
RIPK1 (104661228): receptor-interacting serine/threonine-protein kinase 1 isoform X1 [K02861; EC 2.7.11.1]
GSK3B (104680990): glycogen synthase kinase-3 beta isoform X1 [K03083; EC 2.7.11.26]
SOS1 (104663024): son of sevenless homolog 1 isoform X1 [K03099]
SOS2 (104682751): son of sevenless homolog 2 isoform X1 [K03099]
TNF (104661913): tumor necrosis factor isoform X1 [K03156]
TNFRSF1A (104680127): tumor necrosis factor receptor superfamily member 1A [K03158]
TRADD (104655653): tumor necrosis factor receptor type 1-associated DEATH domain protein isoform X2 [K03171]
TRAF2 (104669650): TNF receptor-associated factor 2 isoform X2 [K03173; EC 2.3.2.27]
TRAF3 (104654431): TNF receptor-associated factor 3 isoform X1 [K03174]
TRAF6 (104658364): LOW QUALITY PROTEIN: TNF receptor-associated factor 6 [K03175; EC 2.3.2.27]
EIF2S1 (104665027): eukaryotic translation initiation factor 2 subunit 1 [K03237]
EIF3E (104668166): eukaryotic translation initiation factor 3 subunit E isoform X3 [K03250]
PPP2R1A (104672685): serine/threonine-protein phosphatase 2A 65 kDa regulatory subunit A alpha isoform [K03456]
PPP2R1B (104677337): serine/threonine-protein phosphatase 2A 65 kDa regulatory subunit A beta isoform isoform X1 [K03456]
PPP2R2D (104659744): serine/threonine-protein phosphatase 2A 55 kDa regulatory subunit B delta isoform isoform X5 [K04354]
PPP2R2C (104667559): protein phosphatase 2, regulatory subunit B, gamma [K04354]
PPP2R2A (104673955): serine/threonine-protein phosphatase 2A 55 kDa regulatory subunit B alpha isoform isoform X1 [K04354]
PPP2R2B (104678160): serine/threonine-protein phosphatase 2A 55 kDa regulatory subunit B beta isoform isoform X1 [K04354]
EGF (104682421): pro-epidermal growth factor isoform X1 [K04357]
EGFR (104675886): LOW QUALITY PROTEIN: epidermal growth factor receptor [K04361; EC 2.7.10.1]
GRB2 (104681311): growth factor receptor-bound protein 2 [K04364]
BRAF (104659700): serine/threonine-protein kinase B-raf isoform X2 [K04365; EC 2.7.11.1]
RAF1 (104673299): RAF proto-oncogene serine/threonine-protein kinase isoform X2 [K04366; EC 2.7.11.1]
MAP2K1 (104662575): dual specificity mitogen-activated protein kinase kinase 1 [K04368; EC 2.7.12.2]
MAP2K2 (104665487): dual specificity mitogen-activated protein kinase kinase 2 [K04369; EC 2.7.12.2]
MAPK1 (104676897): mitogen-activated protein kinase 1 [K04371; EC 2.7.11.24]
MAPK3 (104681150): LOW QUALITY PROTEIN: mitogen-activated protein kinase 3 [K04371; EC 2.7.11.24]
MYC (104674798): myc proto-oncogene protein [K04377]
PPP2CA (104659809): serine/threonine-protein phosphatase 2A catalytic subunit alpha isoform [K04382; EC 3.1.3.16]
PPP2CB (104668221): serine/threonine-protein phosphatase 2A catalytic subunit beta isoform [K04382; EC 3.1.3.16]
FASLG (104669600): tumor necrosis factor ligand superfamily member 6 [K04389]
FAS (104675147): tumor necrosis factor receptor superfamily member 6 isoform X1 [K04390]
CASP8 (104671864): caspase-8 isoform X1 [K04398; EC 3.4.22.61]
CASP9 (104677696): caspase-9 isoform X1 [K04399; EC 3.4.22.62]
TP53 (104661662): cellular tumor antigen p53 [K04451]
AKT3 (104654186): RAC-gamma serine/threonine-protein kinase isoform X1 [K04456; EC 2.7.11.1]
AKT1 (104673041): RAC-alpha serine/threonine-protein kinase [K04456; EC 2.7.11.1]
AKT2 (104676121): RAC-beta serine/threonine-protein kinase isoform X1 [K04456; EC 2.7.11.1]
115893905: RAC-gamma serine/threonine-protein kinase isoform X1 [K04456; EC 2.7.11.1]
CHUK (104656469): inhibitor of nuclear factor kappa-B kinase subunit alpha isoform X1 [K04467; EC 2.7.11.10]
CCND1 (104677168): G1/S-specific cyclin-D1 [K04503]
IFNG (104664085): interferon gamma [K04687]
STAT3 (104680286): signal transducer and activator of transcription 3 isoform X3 [K04692]
IRF9 (104662694): interferon regulatory factor 9 [K04693]
115897716: interferon regulatory factor 9 [K04693]
SOCS3 (104677022): suppressor of cytokine signaling 3 [K04696]
PIAS1 (104662589): E3 SUMO-protein ligase PIAS1 [K04706; EC 2.3.2.-]
CFLAR (104671861): CASP8 and FADD-like apoptosis regulator isoform X1 [K04724]
BID (104676299): BH3-interacting domain death agonist isoform X1 [K04726]
NFKBIA (104679802): NF-kappa-B inhibitor alpha [K04734]
RELA (104664815): transcription factor p65 [K04735]
IFNAR1 (104658750): interferon alpha/beta receptor 1 isoform X1 [K05130]
IFNAR2 (104658748): interferon alpha/beta receptor 2 isoform X1 [K05131]
TLR3 (104673812): toll-like receptor 3 isoform X2 [K05401]
TBK1 (104680828): serine/threonine-protein kinase TBK1 isoform X1 [K05410; EC 2.7.11.10]
IRF3 (104667206): interferon regulatory factor 3 isoform X2 [K05411]
104670273: interferon alpha [K05414]
IFNA8 (104670275): interferon alpha-8 [K05414]
104670276: interferon alpha [K05414]
IFNA6 (104670278): interferon alpha-6 [K05414]
104670280: interferon alpha [K05414]
104670290: interferon alpha [K05414]
104670292: interferon alpha [K05414]
104680728: interferon alpha [K05414]
115893964: interferon alpha [K05414]
115893973: interferon alpha [K05414]
IFNB1 (104670295): interferon beta [K05415]
TICAM1 (104665406): TIR domain-containing adapter molecule 1 [K05842]
CLDN34 (104653794): claudin-34 [K06087]
CLDN23 (104654317): claudin-23 [K06087]
CLDN12 (104655252): claudin-12 [K06087]
CLDN5 (104656679): claudin-5 [K06087]
CLDN20 (104657685): claudin-20 [K06087]
CLDN10 (104658806): claudin-10 isoform X1 [K06087]
CLDN18 (104662295): claudin-18 isoform X1 [K06087]
CLDN8 (104663640): claudin-8 [K06087]
CLDN17 (104663641): claudin-17 [K06087]
CLDN11 (104665597): claudin-11 isoform X1 [K06087]
CLDN19 (104669006): claudin-19 isoform X1 [K06087]
CLDN25 (104669410): putative claudin-25 [K06087]
CLDN2 (104670352): claudin-2 [K06087]
CLDN6 (104672320): claudin-6 [K06087]
CLDN9 (104672321): claudin-9 [K06087]
CLDN7 (104673328): claudin-7 [K06087]
104673778: claudin-22 [K06087]
CLDN24 (104673779): putative claudin-24 [K06087]
CLDN14 (104679389): claudin-14 [K06087]
CLDN16 (104680050): claudin-16 [K06087]
CLDN1 (104680051): claudin-1 [K06087]
CLDN15 (104681189): claudin-15 [K06087]
104681237: claudin-3 [K06087]
104681238: claudin-4 [K06087]
115899636: claudin-11-like [K06087]
OCLN (104675636): occludin isoform X1 [K06088]
CD81 (104677150): CD81 antigen [K06508]
RB1 (104662760): retinoblastoma-associated protein [K06618]
E2F3 (104654803): transcription factor E2F3 isoform X1 [K06620]
CDKN1A (104682880): cyclin-dependent kinase inhibitor 1 [K06625]
YWHAE (104670310): 14-3-3 protein epsilon isoform X1 [K06630]
PSME3 (104680037): proteasome activator complex subunit 3 [K06698]
IKBKB (104666046): inhibitor of nuclear factor kappa-B kinase subunit beta isoform X2 [K07209; EC 2.7.11.10]
IKBKG (104667046): NF-kappa-B essential modulator isoform X1 [K07210]
IKBKE (104661734): inhibitor of nuclear factor kappa-B kinase subunit epsilon [K07211; EC 2.7.11.10]
PPARA (104675861): peroxisome proliferator-activated receptor alpha [K07294]
KRAS (104670041): GTPase KRas isoform X1 [K07827]
NRAS (104669078): GTPase NRas [K07828]
RXRA (104669710): retinoic acid receptor RXR-alpha isoform X3 [K08524]
NR1H3 (104668406): oxysterols receptor LXR-alpha isoform X3 [K08536]
104661761: cytochrome c [K08738]
104672188: cytochrome c [K08738]
104679886: cytochrome c [K08738]
104681924: cytochrome c [K08738]
115893266: cytochrome c [K08738]
115893541: cytochrome c [K08738]
115894533: cytochrome c [K08738]
115898126: cytochrome c [K08738]
115899152: cytochrome c [K08738]
ARAF (104664593): serine/threonine-protein kinase A-Raf [K08845; EC 2.7.11.1]
E2F2 (104656129): LOW QUALITY PROTEIN: transcription factor E2F2 [K09389]
IRF7 (104682894): interferon regulatory factor 7 isoform X2 [K09447]
JAK1 (104668074): tyrosine-protein kinase JAK1 isoform X1 [K11217; EC 2.7.10.2]
TYK2 (104670479): non-receptor tyrosine-protein kinase TYK2 isoform X1 [K11219; EC 2.7.10.2]
STAT1 (104675282): signal transducer and activator of transcription 1-alpha/beta [K11220]
STAT2 (104673676): signal transducer and activator of transcription 2 [K11221]
LDLR (104670517): low-density lipoprotein receptor [K12473]
RIGI (104655060): probable ATP-dependent RNA helicase DDX58 [K12646; EC 5.6.2.6]
MAVS (104674592): mitochondrial antiviral-signaling protein [K12648]
CXCL10 (104673151): C-X-C motif chemokine 10 [K12671]
SCARB1 (104666336): scavenger receptor class B member 1 isoform X1 [K13885]
BAK1 (104658958): bcl-2 homologous antagonist/killer [K14021]
OAS1 (104666641): 2'-5'-oligoadenylate synthase 1 isoform X1 [K14216; EC 2.7.7.84]
OAS3 (104666642): 2'-5'-oligoadenylate synthase 3 [K14216; EC 2.7.7.84]
OAS2 (104666645): 2'-5'-oligoadenylate synthase 2 [K14216; EC 2.7.7.84]
MX1 (104655127): interferon-induced GTP-binding protein Mx1 [K14754]
MX2 (104655128): interferon-induced GTP-binding protein Mx2 [K14754]
RSAD2 (104659047): radical S-adenosyl methionine domain-containing protein 2 [K15045]
EIF2AK2 (104669977): interferon-induced, double-stranded RNA-activated protein kinase isoform X1 [K16195; EC 2.7.11.1]
YWHAZ (104670827): 14-3-3 protein zeta/delta [K16197]
YWHAQ (104675211): 14-3-3 protein theta [K16197]
YWHAB (104678862): 14-3-3 protein beta/alpha [K16197]
115893879: LOW QUALITY PROTEIN: uncharacterized protein LOC115893879 [K16197]
YWHAH (104660365): 14-3-3 protein eta [K16198]
YWHAG (104681212): 14-3-3 protein gamma [K16198]
E2F1 (104660298): transcription factor E2F1 [K17454]

This pathway is Hepatitis C - Rhinopithecus roxellana (golden snub-nosed monkey).
KEGG pathway rro05160
Class: Human Diseases > Infectious disease: viral

Hepatitis C virus (HCV) is a major cause of chronic liver disease. The HCV employ several strategies to perturb host cell immunity. After invasion, HCV RNA genome functions directly as an mRNA in the cytoplasm of the host cell and forms membrane-associated replication complexes along with non-structural proteins. Viral RNA can trigger the RIG-I pathway and interferon production during this process. Translated HCV protein products regulate immune response to inhibit the action of interferon. HCV core and NS5A proteins appear to be the most important molecules with regulatory functions that modulate transcription, cellular proliferation, and apoptosis.
